MapMan bin: Cell cycle organisation > DNA replication > preinitiation > origin recognition complex > component ORC3
Species: Zostera marina
Database: MapMan bin assignment (PLAZA 5.0)
Identifier: 13.2.1.1.3
Parent bin: Cell cycle organisation > DNA replication > preinitiation > origin recognition complex

Genes assigned to this bin (1):
- Zosma06g02100
